Organism: Georgenia thermotolerans. Proteins placed by automatic annotation (unreviewed entries).

Other members. Genes: pgsA (GB883_13325, A0A7J5UNY5), GB883_08890 (A0A7J5UPX1)

Pathway: phospholipid metabolism (lipid metabolism) in Georgenia thermotolerans.
